# RNA processing > organelle machinery > RNA modification > C-to-U RNA editing > PPR-type RNA editing factor activities > RNA editing factor (MEF25)

Organism: Solanum lycopersicum
Source: MapMan bin assignment (MapMan store resource 539)

Genes assigned to this bin (1):
- Solyc09g059575

Identifier: 16.6.2.2.4.30
Parent bin: RNA processing > organelle machinery > RNA modification > C-to-U RNA editing > PPR-type RNA editing factor activities
